EMBL GEMs Pseudophaeobacter leonis 306: Arginine and proline metabolism
Organism: Pseudophaeobacter leonis 306
35 reactions and 24 genes.
The model file names no subsystems; reactions are grouped by the subsystem or pathway that their identifiers have in BiGG, VMH, KEGG or MetaCyc, so a group may be only a fragment of its pathway.

- N2-Acetyl-L-ornithine + H2O => Acetate + Ornithine in the cytosol. Acetylornithine deacetylase (EC 3.5.1.16), encoded by WP_083096491.1.
- Carbamoyl phosphate + Ornithine <=> L-Citrulline + H+ + Phosphate in the cytosol. Ornithine carbamoyltransferase (EC 2.1.3.3), encoded by WP_083097943.1.
- L-Aspartate + ATP + L-Citrulline => AMP + N(omega)-(L-Arginino)succinate + H+ + Diphosphate in the cytosol. Argininosuccinate synthase (EC 6.3.4.5), no gene assigned.
- N(omega)-(L-Arginino)succinate <=> L-Arginine + Fumarate in the cytosol. Argininosuccinate lyase (EC 4.3.2.1), encoded by WP_083096098.1.
- L-Arginine + Pyruvate <=> L-Alanine + 2-Oxoarginine in the cytosol. L Arginine pyruvate transaminase (EC 2.6.1.84), encoded by WP_083100438.1.
- H+ + 2-Oxoarginine => CO2 + 4-Guanidinobutanal in the cytosol. Oxoarginine decarboxylase (EC 4.1.1.75), encoded by WP_083097329.1.
- H2O + NAD+ + 4-Guanidinobutanal => 2 H+ + NADH + 4 Guanidinobutanoate in the cytosol. 4 Guanidinobutanoate (EC 1.2.1.54), no gene assigned.
- H2O + 4 Guanidinobutanoate => 4-Aminobutanoate + Urea in the cytosol. 4-Guanidinobutanoate amidinohydrolase (EC 3.5.3.7), no gene assigned.
- 4-Aminobutanoate + 2-Oxoglutarate => L-Glutamate + Succinic semialdehyde in the cytosol. 4-aminobutyrate transaminase (EC 2.6.1.19), encoded by WP_083098009.1.
- Acetyl-CoA + L-Glutamate => N-Acetyl-L-glutamate + CoA + H+ in the cytosol. N-acetylglutamate synthase (EC 2.3.1.1), no gene assigned.
- N-Acetyl-L-glutamate + ATP => N-Acetyl-L-glutamyl 5-phosphate + ADP in the cytosol. Acetylglutamate kinase (EC 2.7.2.8), encoded by WP_083101307.1.
- N-Acetyl-L-glutamate 5-semialdehyde + NADP+ + Phosphate <=> N-Acetyl-L-glutamyl 5-phosphate + H+ + NADPH in the cytosol. N-acetyl-g-glutamyl-phosphate reductase (EC 1.2.1.38), no gene assigned.
- N2-Acetyl-L-ornithine + 2-Oxoglutarate <=> N-Acetyl-L-glutamate 5-semialdehyde + L-Glutamate in the cytosol. Acetylornithine transaminase (EC 2.6.1.11), encoded by WP_083098009.1.
- N-Acetyl-L-glutamate 5-semialdehyde + H2O => Acetate + L-Glutamate 5-semialdehyde in the cytosol. N-acetylornithine deacetylase, encoded by WP_083096491.1.
- L-Glutamate 5-semialdehyde => 1-Pyrroline-5-carboxylate + H+ + H2O in the cytosol. L-glutamate 5-semialdehyde dehydratase (spontaneous), spontaneous (no gene).
- 1-Pyrroline-5-carboxylate + 2 H+ + NADPH => NADP+ + L-Proline in the cytosol. Pyrroline-5-carboxylate reductase (EC 1.5.1.2), encoded by WP_083099290.1.
- ATP + L-Glutamate => ADP + L-Glutamate 5-phosphate in the cytosol. Glutamate 5-kinase (EC 2.7.2.11), no gene assigned.
- L-Glutamate 5-phosphate + H+ + NADPH => L-Glutamate 5-semialdehyde + NADP+ + Phosphate in the cytosol. Glutamate-5-semialdehyde dehydrogenase (EC 1.2.1.41), encoded by WP_083096549.1.
- L-Glutamate + 2-keto-4-methylthiobutyrate => 2-Oxoglutarate + L-Methionine in the cytosol. 2-keto-4-methylthiobutyrate transamination (EC 2.6.1.5, 2.6.1.57), encoded by WP_083100513.1.
- 2-Oxoglutarate + Ornithine => L-Glutamate + L-Glutamate 5-semialdehyde in the cytosol. Ornithine transaminase (EC 2.6.1.13), encoded by WP_083098009.1.
- 2-Oxoglutarate + Putrescine => 4-Aminobutanal + L-Glutamate in the cytosol. Putrescine Transaminase (EC 2.6.1.82), no gene assigned.
- 4-Aminobutanal + H2O + NAD+ => 4-Aminobutanoate + 2 H+ + NADH in the cytosol. Aminobutyraldehyde dehydrogenase (EC 1.2.1.3), encoded by WP_083097102.1 or WP_083100946.1.
- H2O + NAD+ + Succinic semialdehyde => 2 H+ + NADH + Succinate in the cytosol. Succinate-semialdehyde dehydrogenase (NAD) (EC 1.2.1.24), encoded by WP_083097146.1 or WP_083098199.1.
- H2O + NADP+ + Succinic semialdehyde => 2 H+ + NADPH + Succinate in the cytosol. Succinate-semialdehyde dehydrogenase (NADP) (EC 1.2.1.79), encoded by WP_083095861.1 or WP_083098199.1.
- Ornithine => Ammonium + L-Proline in the cytosol. Ornithine cyclodeaminase (EC 4.3.1.12), encoded by WP_083100488.1 or WP_083101244.1.
- H+ + Ornithine => CO2 + Putrescine in the cytosol. Ornithine Decarboxylase (EC 4.1.1.17), encoded by WP_083096142.1.
- S-Adenosylmethioninamine + Putrescine => 5-Methylthioadenosine + H+ + Spermidine in the cytosol. Spermidine synthase (EC 2.5.1.16), encoded by WP_083096063.1 or WP_083097553.1.
- 5-Methylthioadenosine + Phosphate => Adenine + 5-Methylthio-5-deoxy-D-ribose 1-phosphate in the cytosol. 5  methylthioadenosine phosphorylase (EC 2.4.2.28), encoded by WP_083100898.1.
- 5-Methylthio-5-deoxy-D-ribose 1-phosphate <=> 5-Methylthio-5-deoxy-D-ribulose 1-phosphate in the cytosol. 5-methylthioribose-1-phosphate isomerase (EC 5.3.1.23), no gene assigned.
- 5-Methylthio-5-deoxy-D-ribulose 1-phosphate => H2O + 2,3-diketo-5-methylthio-1-phosphopentane in the cytosol. 5-Methylthio-5-deoxy-D-ribulose 1-phosphate dehydratase (EC 4.2.1.109), no gene assigned.
- H2O + O2 + 2,3-diketo-5-methylthio-1-phosphopentane => Formate + 2 H+ + Phosphate + 2-keto-4-methylthiobutyrate in the cytosol. 2,3-diketo-5-methylthio-1-phosphopentane degradation reaction, no gene assigned.
- S-Adenosyl-L-methionine + H+ => S-Adenosylmethioninamine + CO2 in the cytosol. Adenosylmethionine decarboxylase (EC 4.1.1.50), no gene assigned.
- Agmatine + H2O => Putrescine + Urea in the cytosol. Agmatinase (EC 3.5.3.11), encoded by WP_083101214.1.
- H2O + L-Prolinylglycine => Glycine + L-Proline in the cytosol. Aminopeptidase (pro-gly), encoded by WP_083101204.1.
- 2 ATP + L-Glutamine + H2O + Bicarbonate => 2 ADP + Carbamoyl phosphate + L-Glutamate + 2 H+ + Phosphate in the cytosol. Carbamoyl-phosphate synthase (glutamine-hydrolysing) (EC 6.3.5.5), encoded by WP_083100880.1.